Organism: Triticum turgidum
Source: MapMan bin assignment (PLAZA 5.0)

Genes assigned to this bin (2):
- TRITD7Av1G223670
- TRITD7Bv1G174430

MapMan bin: RNA processing > RNA modification > tRNA methylation > TRM7-TRM732/TRM734 tRNA cytidine/guanosine-methyltransferase complex > component TRM7
Identifier: 16.5.7.2.1
Parent bin: RNA processing > RNA modification > tRNA methylation > TRM7-TRM732/TRM734 tRNA cytidine/guanosine-methyltransferase complex
